# RNA processing > RNA modification > thiolation > CTU1-URM1 pathway > CTU1-CTU2 tRNA thiouridylase complex

Organism: Chenopodium quinoa
Source: MapMan bin assignment (PLAZA 5.0)

RNA processing > RNA modification > thiolation > CTU1-URM1 pathway > CTU1-CTU2 tRNA thiouridylase complex > component CTU1 (2):
AUR62013834, AUR62036771

RNA processing > RNA modification > thiolation > CTU1-URM1 pathway > CTU1-CTU2 tRNA thiouridylase complex > component CTU2 (3):
LOC110707286, AUR62024451, AUR62041338

Identifier: 16.5.5.1.4
Parent bin: RNA processing > RNA modification > thiolation > CTU1-URM1 pathway
Child terms with annotated genes: RNA processing > RNA modification > thiolation > CTU1-URM1 pathway > CTU1-CTU2 tRNA thiouridylase complex > component CTU1 (2); RNA processing > RNA modification > thiolation > CTU1-URM1 pathway > CTU1-CTU2 tRNA thiouridylase complex > component CTU2 (3)
